# Bacterial chemotaxis - Aureimonas sp. SA4125
KEGG pathway auz02030
Organism: Aureimonas sp. SA4125 (Prokaryotes > Bacteria > Alphaproteobacteria > Aureimonas)
Projected from a reference pathway through KEGG orthologs, so not all of it need apply to this organism.
Class: Cellular Processes > Cell motility

[Interactions and regulation (reference wiring, genes placed by orthology)]
* cheAI activates cheYI_1 group (cheYI_1, cheYI_2, Sa4125_02420 [cheY], Sa4125_08000 [cheY], Sa4125_37390 [cheY]) and cheB1/Sa4125_40600 [cheB] by phosphorylation.
* cheB1/Sa4125_40600 [cheB] activates and inhibits mcpG_1 group (mcpG_1, mcpG_2, mcpA_1, mcpA_2, mcpA_3, mcpA_4, Sa4125_00090 [mcp], Sa4125_01120 [mcp], Sa4125_06770 [mcp], Sa4125_11860 [mcp], Sa4125_13630 [mcp], Sa4125_16990 [mcp], Sa4125_17020 [mcp], Sa4125_47990 [mcp]) by demethylation.
* mcpG_1 group activates the complex of Sa4125_02450 [cheW]/Sa4125_34870 [cheW] + cheAI.
* cheYI_1 group acts indirectly on the complex of Sa4125_34910 [fliN] + Sa4125_34930 [fliM] + Sa4125_34900 [fliG].
* The complex of Sa4125_34910 [fliN] + Sa4125_34930 [fliM] + Sa4125_34900 [fliG] acts indirectly on the complex of Sa4125_34940 [motA] + motB.
* cheD activates mcpG_1 group.
* cheR activates and inhibits mcpG_1 group by methylation.
* Sa4125_34910 [fliN] inhibits cheYI_1 group by dephosphorylation.
* D-Ribose activates Sa4125_06750 [rbsB] group (Sa4125_06750 [rbsB], Sa4125_08680 [rbsB], Sa4125_13530 [rbsB], Sa4125_19620 [rbsB], Sa4125_24080 [rbsB], Sa4125_27400 [rbsB], Sa4125_44610 [rbsB], Sa4125_46450 [rbsB]).
* Dipeptide activates Sa4125_34200 [dppA].

[Genes]
* mcpG_1 (Sa4125_00080): chemotaxis protein [K03406]
* Sa4125_00090: hypothetical protein [K03406]
* Sa4125_01120: hypothetical protein [K03406]
* mcpG_2 (Sa4125_02490): chemotaxis protein [K03406]
* Sa4125_06770: methyl-accepting chemotaxis protein [K03406]
* mcpA_1 (Sa4125_06780): methyl-accepting chemotaxis protein [K03406]
* mcpA_2 (Sa4125_11720): methyl-accepting chemotaxis protein [K03406]
* Sa4125_11860: methyl-accepting chemotaxis protein [K03406]
* Sa4125_13630: hypothetical protein [K03406]
* Sa4125_16990: methyl-accepting chemotaxis protein [K03406]
* Sa4125_17020: methyl-accepting chemotaxis protein [K03406]
* mcpA_3 (Sa4125_37810): methyl-accepting chemotaxis protein [K03406]
* mcpA_4 (Sa4125_41910): methyl-accepting chemotaxis protein [K03406]
* Sa4125_47990: hypothetical protein [K03406]
* Sa4125_06750: ABC transporter substrate-binding protein [K10439]
* Sa4125_08680: sugar ABC transporter substrate-binding protein [K10439]
* Sa4125_13530: ribose ABC transporter substrate-binding protein [K10439]
* Sa4125_19620: ribose ABC transporter substrate-binding protein [K10439]
* Sa4125_24080: ABC transporter permease [K10439]
* Sa4125_27400: sugar ABC transporter substrate-binding protein [K10439]
* Sa4125_44610: sugar ABC transporter substrate-binding protein [K10439]
* Sa4125_46450: ribose ABC transporter substrate-binding protein [K10439]
* Sa4125_34200: ABC transporter substrate-binding protein [K12368]
* cheAI (Sa4125_02460): chemotaxis protein CheA [K03407; EC 2.7.13.3]
* Sa4125_02450: chemotaxis protein CheW [K03408]
* Sa4125_34870: chemotaxis protein CheW [K03408]
* Sa4125_02420: response regulator [K03413]
* cheYI_1 (Sa4125_02470): response regulator [K03413]
* Sa4125_08000: response regulator [K03413]
* cheYI_2 (Sa4125_37380): response regulator [K03413]
* Sa4125_37390: response regulator [K03413]
* cheB1 (Sa4125_02430): chemotaxis response regulator protein-glutamate methylesterase of group 1 operon [K03412; EC 3.1.1.61, 3.5.1.44]
* Sa4125_40600: hypothetical protein [K03412; EC 3.1.1.61, 3.5.1.44]
* cheD (Sa4125_02410): putative chemoreceptor glutamine deamidase CheD [K03411; EC 3.5.1.44]
* cheR (Sa4125_02440): chemotaxis protein methyltransferase [K00575; EC 2.1.1.80]
* Sa4125_34900: flagellar motor switch protein FliG [K02410]
* Sa4125_34930: flagellar motor switch protein FliM [K02416]
* Sa4125_34910: hypothetical protein [K02417]
* Sa4125_34940: flagellar motor protein MotA [K02556]
* motB (Sa4125_34730): flagellar motor protein MotB [K02557]
